A KEGG organism pathway
Organism: Denitratisoma oestradiolicum (Prokaryotes > Bacteria > Betaproteobacteria > Denitratisoma)
Derived from the reference map by orthology, which does not show that the pathway is active here.

Reaction sequence 1
Step 1: Pyruvate + Thiamin diphosphate => 2-(alpha-Hydroxyethyl)thiamine diphosphate. Pyruvate + Thiamin diphosphate <=> 2-(alpha-Hydroxyethyl)thiamine diphosphate + CO2 (R00014, EC 1.2.4.1). Catalysed by pyruvate dehydrogenase E1 component: aceE (DENOEST_1532).
Step 2: 2-(alpha-Hydroxyethyl)thiamine diphosphate + Enzyme N6-(lipoyl)lysine <=> [Dihydrolipoyllysine-residue acetyltransferase] S-acetyldihydrolipoyllysine + Thiamin diphosphate (R03270, EC 1.2.4.1). Catalysed by pyruvate dehydrogenase E1 component: aceE.
Step 3: [Dihydrolipoyllysine-residue acetyltransferase] S-acetyldihydrolipoyllysine <=> Acetyl-CoA + Enzyme N6-(dihydrolipoyl)lysine. Acetyl-CoA + Enzyme N6-(dihydrolipoyl)lysine <=> CoA + [Dihydrolipoyllysine-residue acetyltransferase] S-acetyldihydrolipoyllysine (R02569, EC 2.3.1.12). Catalysed by pyruvate dehydrogenase E2 component (dihydrolipoyllysine-residue acetyltransferase): pdhB (DENOEST_1533).
Alternative to steps 1-3: Pyruvate => Acetyl-CoA. Pyruvate + CoA + NAD+ <=> Acetyl-CoA + CO2 + NADH + H+ (R00209, EC 1.2.1.104). Catalysed by pyruvate dehydrogenase E1 component: aceE; dihydrolipoyl dehydrogenase: lpd (DENOEST_1535), odhL (DENOEST_2139); pyruvate dehydrogenase E2 component (dihydrolipoyllysine-residue acetyltransferase): pdhB. Alternatively: 2 Reduced ferredoxin + Acetyl-CoA + CO2 + 2 H+ <=> 2 Oxidized ferredoxin + Pyruvate + CoA (R01196, EC 1.2.7.1, 1.2.7.11). Catalysed by pyruvate ferredoxin oxidoreductase alpha subunit: porA (DENOEST_1530); pyruvate ferredoxin oxidoreductase beta subunit: porB (DENOEST_1529); pyruvate ferredoxin oxidoreductase gamma subunit: porC (DENOEST_1531); 2-oxoglutarate/2-oxoacid ferredoxin oxidoreductase subunit alpha: korA (DENOEST_3559); 2-oxoglutarate/2-oxoacid ferredoxin oxidoreductase subunit beta: DENOEST_3560.
Step 4: Enzyme N6-(dihydrolipoyl)lysine <=> Enzyme N6-(lipoyl)lysine. Enzyme N6-(dihydrolipoyl)lysine + NAD+ <=> Enzyme N6-(lipoyl)lysine + NADH + H+ (R07618, EC 1.8.1.4). Catalysed by dihydrolipoyl dehydrogenase: lpd, odhL.

Reaction sequence 2
Step 1: Acetyl-CoA <=> Acetyl phosphate. Acetyl-CoA + Orthophosphate <=> CoA + Acetyl phosphate (R00230, EC 2.3.1.8). Catalysed by phosphate acetyltransferase: DENOEST_2275.
Step 2: Acetyl phosphate <=> Acetate. ATP + Acetate <=> ADP + Acetyl phosphate (R00315, EC 2.7.2.1). Catalysed by acetate kinase: ackA (DENOEST_2276).

Reaction sequence 3
Step 1: Phosphoenolpyruvate + CO2 => Oxaloacetate. Orthophosphate + Oxaloacetate <=> H2O + Phosphoenolpyruvate + CO2 (R00345, EC 4.1.1.31). Catalysed by phosphoenolpyruvate carboxylase: ppc (DENOEST_0397).
Step 2: Oxaloacetate <=> (S)-Malate. (S)-Malate + NAD+ <=> Oxaloacetate + NADH + H+ (R00342, EC 1.1.1.37). Catalysed by malate dehydrogenase: mdh (DENOEST_2149).

Reaction sequence 4
Step 1: (S)-Malate <=> Pyruvate + CO2. (S)-Malate + NADP+ <=> Pyruvate + CO2 + NADPH + H+ (R00216, EC 1.1.1.40). Catalysed by malate dehydrogenase (oxaloacetate-decarboxylating)(NADP+): maeB (DENOEST_0819), maeB (DENOEST_3597).
Step 2: Pyruvate <=> Phosphoenolpyruvate. ATP + Pyruvate + Orthophosphate <=> AMP + Phosphoenolpyruvate + Diphosphate (R00206, EC 2.7.9.1). Catalysed by pyruvate, orthophosphate dikinase: ppdK (DENOEST_1710).

Further reactions
Pyruvate <=> Phosphoenolpyruvate. ATP + Pyruvate + H2O <=> AMP + Phosphoenolpyruvate + Orthophosphate (R00199, EC 2.7.9.2). Catalysed by pyruvate, water dikinase: pps (DENOEST_1402).
Phosphoenolpyruvate => Pyruvate. ATP + Pyruvate <=> ADP + Phosphoenolpyruvate (R00200, EC 2.7.1.40). Catalysed by pyruvate kinase: pykA (DENOEST_3279).
Acetyl phosphate => Acetate. Acetyl phosphate + H2O <=> Acetate + Orthophosphate (R00317, EC 3.6.1.7). Catalysed by acylphosphatase: acyP (DENOEST_3591).
Acetate <=> Acetyl adenylate. ATP + Acetate <=> Diphosphate + Acetyl adenylate (R00316, EC 6.2.1.1). Catalysed by acetyl-CoA synthetase: acs (DENOEST_1472).
Acetyl adenylate <=> Acetyl-CoA. Acetyl adenylate + CoA <=> AMP + Acetyl-CoA (R00236, EC 6.2.1.1). Catalysed by acetyl-CoA synthetase: acs.
Acetyl-CoA => Acetoacetyl-CoA. 2 Acetyl-CoA <=> CoA + Acetoacetyl-CoA (R00238, EC 2.3.1.9). Catalysed by acetyl-CoA C-acetyltransferase: atoB (DENOEST_0723), fadA (DENOEST_1052), DENOEST_2574, DENOEST_2894, pcaF (DENOEST_3763).
Acetyl-CoA => (S)-Malate. (S)-Malate + CoA <=> Acetyl-CoA + H2O + Glyoxylate (R00472, EC 2.3.3.9). Catalysed by malate synthase: mls (DENOEST_2502).
Pyruvate => Oxaloacetate. ATP + Pyruvate + HCO3- <=> ADP + Orthophosphate + Oxaloacetate (R00344, EC 6.4.1.1). Catalysed by pyruvate carboxylase: pyc (DENOEST_1261).
Acetyl-CoA => Malonyl-CoA. ATP + Acetyl-CoA + HCO3- <=> ADP + Orthophosphate + Malonyl-CoA (R00742, EC 6.4.1.2). Catalysed by acetyl-CoA carboxylase, biotin carboxylase subunit: accC (DENOEST_3505); acetyl-CoA carboxylase carboxyl transferase subunit alpha: accA (DENOEST_2795); acetyl-CoA carboxylase carboxyl transferase subunit beta: accD (DENOEST_0747); acetyl-CoA carboxylase biotin carboxyl carrier protein: accB (DENOEST_3504).
Acetyl-CoA => alpha-Isopropylmalate. alpha-Isopropylmalate + CoA <=> Acetyl-CoA + 3-Methyl-2-oxobutanoic acid + H2O (R01213, EC 2.3.3.13). Catalysed by 2-isopropylmalate synthase: leuA (DENOEST_1465).
(R)-Lactate => Pyruvate. (R)-Lactate + 2 Ferricytochrome c <=> Pyruvate + 2 Ferrocytochrome c + 2 H+ (R00197, EC 1.1.2.4). Catalysed by D-lactate dehydrogenase (cytochrome): DENOEST_2441.
Phosphoenolpyruvate => Pyruvate. Nucleoside triphosphate + Pyruvate <=> NDP + Phosphoenolpyruvate (R02320, EC 2.7.1.40). Catalysed by pyruvate kinase: pykA.
Oxaloacetate <=> Phosphoenolpyruvate. GTP + Oxaloacetate <=> GDP + Phosphoenolpyruvate + CO2 (R00431, EC 4.1.1.32). Catalysed by phosphoenolpyruvate carboxykinase (GTP): pckG (DENOEST_3164).
Oxaloacetate <=> Phosphoenolpyruvate. ITP + Oxaloacetate <=> IDP + Phosphoenolpyruvate + CO2 (R00726, EC 4.1.1.32). Catalysed by phosphoenolpyruvate carboxykinase (GTP): pckG.
(S)-Malate <=> Fumarate. (S)-Malate <=> Fumarate + H2O (R01082, EC 4.2.1.2). Catalysed by fumarate hydratase, class I: DENOEST_1470; fumarate hydratase, class II: fumC (DENOEST_2503).
Ethanol <=> Acetaldehyde. Ethanol + NAD+ <=> Acetaldehyde + NADH + H+ (R00754, EC 1.1.1.1). Catalysed by S-(hydroxymethyl)glutathione dehydrogenase / alcohol dehydrogenase: DENOEST_1729; alcohol dehydrogenase, propanol-preferring: adhA (DENOEST_2137).
(R)-S-Lactoylglutathione => (R)-Lactate. (R)-S-Lactoylglutathione + H2O <=> Glutathione + (R)-Lactate (R01736, EC 3.1.2.6). Catalysed by hydroxyacylglutathione hydrolase: gloB (DENOEST_1725), ycbL (DENOEST_3840).
(R)-S-Lactoylglutathione <=> Methylglyoxal. (R)-S-Lactoylglutathione <=> Glutathione + Methylglyoxal (R02530, EC 4.4.1.5). Catalysed by lactoylglutathione lyase: gloA (DENOEST_0230), DENOEST_3525.

Compounds on the reference map, across all species
Pyruvate; Acetyl-CoA; Acetate; Oxaloacetate; Succinate; Formate; Thiamin diphosphate; Phosphoenolpyruvate; Malonyl-CoA; Acetaldehyde; Fumarate; (S)-Malate; (S)-Lactate; Acetyl phosphate; (R)-Lactate; Acetoacetyl-CoA; (S)-Lactaldehyde; Ethanol; Methylglyoxal; (R)-Lactaldehyde; (R)-2-Hydroxybutane-1,2,4-tricarboxylate; (R)-2-Ethylmalate; alpha-Isopropylmalate; Acetylenedicarboxylate; (R)-S-Lactoylglutathione; 2-Hydroxyethylenedicarboxylate; 2-(alpha-Hydroxyethyl)thiamine diphosphate; Acetyl adenylate; 2-Propylmalate; Enzyme N6-(lipoyl)lysine; Enzyme N6-(dihydrolipoyl)lysine; [Dihydrolipoyllysine-residue acetyltransferase] S-acetyldihydrolipoyllysine

The pathway described above: Pyruvate metabolism - Denitratisoma oestradiolicum
KEGG pathway doe00620
Class: Metabolism > Carbohydrate metabolism

Modules complete in this genome
Phosphate acetyltransferase-acetate kinase pathway, acetyl-CoA => acetate (M00579)
CAM (Crassulacean acid metabolism), dark (M00168)
Pyruvate oxidation, pyruvate => acetyl-CoA (M00307)
CAM (Crassulacean acid metabolism), light (M00169)

Related pathways
Glycolysis / Gluconeogenesis; Citrate cycle (TCA cycle); Fatty acid biosynthesis; Alanine, aspartate and glutamate metabolism; Glycine, serine and threonine metabolism; Valine, leucine and isoleucine biosynthesis; Lysine biosynthesis; Glyoxylate and dicarboxylate metabolism; Propanoate metabolism; Butanoate metabolism; Nicotinate and nicotinamide metabolism
